Organism: Davidia involucrata
Source: MapMan bin assignment (PLAZA 5.0)

Component (1):
Dinv40770

MapMan bin: Cell cycle organisation > mitosis and meiosis > meiotic recombination > meiotic crossover > class I interference-sensitive crossover pathway > MSH4-MSH5 Holliday junction stabilizing heterodimer
Identifier: 13.3.5.5.1.2
Parent bin: Cell cycle organisation > mitosis and meiosis > meiotic recombination > meiotic crossover > class I interference-sensitive crossover pathway
Child terms with annotated genes: Cell cycle organisation > mitosis and meiosis > meiotic recombination > meiotic crossover > class I interference-sensitive crossover pathway > MSH4-MSH5 Holliday junction stabilizing heterodimer > component MSH5 (1)
